1,6-anhydro-N-acetylmuramate degradation in Rugamonas apoptosis

Class: Amino-sugar metabolism. Proteins placed by automatic annotation (unreviewed entries).

Member: anhydro-N-acetylmuramic acid kinase (EC 2.7.1.170). Genes: anmK (H3H39_15940, A0A7W2FB69)
  1,6-anhydro-N-acetyl-beta-muramate + ATP + H2O = N-acetyl-D-muramate 6-phosphate + ADP + H(+) [RHEA:24952]
Member: N-acetylmuramic acid 6-phosphate etherase (EC 4.2.1.126). Genes: murQ (H3H39_02815, A0A7W2IJ59)
  N-acetyl-D-muramate 6-phosphate + H2O = N-acetyl-D-glucosamine 6-phosphate + (R)-lactate [RHEA:26410]
